Organism: Gallus gallus

Receptors in cell-cell communication lists:
- NPTXR: listed by ConnectomeDB2025; inferred from the human pair; PMID 30833544, 9261167

Ligand: NPTX2